754.3 (emmamglass/Bacterial_Pathogens_GENRE_Database): Glucosinolate biosynthesis
Organism: Pasteurella dagmatis
6 reactions and 1 gene.
The model file names no subsystems; reactions are grouped by the subsystem or pathway that their identifiers have in BiGG, VMH, KEGG or MetaCyc, so a group may be only a fragment of its pathway.

1. 2-(2'-methylthio)ethylmalate hydroxymutase, EC 5.4.4.-
   2-(2'-Methylthio)ethylmalate ⇌ 3-(2'-Methylthio)ethylmalate  (cytosol)
   Genes: pdag:4362423_00118

2. 2-(3'-methylthio)heptylmalate hydroxymutase, EC 5.4.4.-
   2-(7'-Methylthio)heptylmalate ⇌ 3-(7'-Methylthio)heptylmalate  (cytosol)
   Genes: pdag:4362423_00118

3. 2-(3'-methylthio)butylmalate hydroxymutase, EC 5.4.4.-
   2-(4'-Methylthio)butylmalate ⇌ 3-(4'-Methylthio)butylmalate  (cytosol)
   Genes: pdag:4362423_00118

4. 2-(3'-methylthio)pentylmalate hydroxymutase, EC 5.4.4.-
   2-(5'-Methylthio)pentylmalate ⇌ 3-(5'-Methylthio)pentylmalate  (cytosol)
   Genes: pdag:4362423_00118

5. 2-(3'-methylthio)hexylmalate hydroxymutase, EC 5.4.4.-
   2-(6'-Methylthio)hexylmalate ⇌ 3-(6'-Methylthio)hexylmalate  (cytosol)
   Genes: pdag:4362423_00118

6. 2-(3'-methylthio)propylmalate hydroxymutase, EC 5.4.4.-
   2-(3'-Methylthio)propylmalate ⇌ 3-(3'-Methylthio)propylmalate  (cytosol)
   Genes: pdag:4362423_00118